One subsystem of EMBL GEMs Enterovibrio coralii CAIM 912, a genome-scale metabolic model of Enterovibrio coralii CAIM 912: 14 reactions and 21 genes.
The model file names no subsystems; reactions are grouped by the subsystem or pathway that their identifiers have in BiGG, VMH, KEGG or MetaCyc, so a group may be only a fragment of its pathway.

reaction | equation | compartment | EC | gene rule | PMID
1,4-alpha-glucan branching enzyme (glycogen -> bglycogen) | Glycogen => Branching glycogen | cytosol | 2.4.1.18 | WP_067417556.1 | -
Glycogen phosphorylase | Branching glycogen + Phosphate => D-Glucose 1-phosphate | cytosol | 2.4.1.1 | WP_067416681.1 | -
Glycogen phosphorylase | Glycogen + Phosphate => D-Glucose 1-phosphate | cytosol | - | WP_067416681.1 or WP_067417556.1 | -
Hexokinase (D-glucose:ATP) | ATP + D-Glucose => ADP + D-Glucose 6-phosphate + H+ | cytosol | 2.7.1.2 | WP_067416332.1 | -
Glucose-6-phosphate isomerase | D-Glucose 6-phosphate <=> D-Fructose 6-phosphate | cytosol | 5.3.1.9 | WP_067419462.1 | -
Phosphofructokinase | ATP + D-Fructose 6-phosphate => ADP + D-Fructose 1,6-bisphosphate + H+ | cytosol | 2.7.1.11 | WP_067412721.1 | -
Fructose-bisphosphate aldolase | D-Fructose 1,6-bisphosphate <=> Dihydroxyacetone phosphate + Glyceraldehyde 3-phosphate | cytosol | 4.1.2.13 | WP_067409837.1 or WP_067419193.1 or WP_067419602.1 | -
Triose-phosphate isomerase | Dihydroxyacetone phosphate <=> Glyceraldehyde 3-phosphate | cytosol | 5.3.1.1 | WP_067412740.1 | -
Glyceraldehyde-3-phosphate dehydrogenase | Glyceraldehyde 3-phosphate + Nicotinamide adenine dinucleotide + Phosphate <=> 3-Phospho-D-glyceroyl phosphate + H+ + Nicotinamide adenine dinucleotide - reduced | cytosol | 1.2.1.59 | WP_067416519.1 or WP_067419913.1 | -
Glyceraldehyde-3-phosphate dehydrogenase (NAD(P)+) (phosphorylating) | 3-Phospho-D-glyceroyl phosphate + H+ + Nicotinamide adenine dinucleotide phosphate - reduced => Glyceraldehyde 3-phosphate + Nicotinamide adenine dinucleotide phosphate + Phosphate | cytosol | 1.2.1.59 | WP_067416519.1 | -
Phosphoglycerate kinase | 3-Phospho-D-glycerate + ATP <=> 3-Phospho-D-glyceroyl phosphate + ADP | cytosol | 2.7.2.3 | WP_067419601.1 | -
Fructose-bisphosphatase | D-Fructose 1,6-bisphosphate + H2O => D-Fructose 6-phosphate + Phosphate | cytosol | 3.1.3.11 | WP_067412760.1 or WP_067419195.1 or WP_067419307.1 or WP_067419596.1 | -
Phosphoglycerate mutase | D-Glycerate 2-phosphate <=> 3-Phospho-D-glycerate | cytosol | 5.4.2.12 | WP_067410862.1 or WP_067412702.1 or WP_067417384.1 | -
Pyruvate kinase | ADP + H+ + Phosphoenolpyruvate => ATP + Pyruvate | cytosol | 2.7.1.40 | WP_067417266.1 or WP_067419546.1 | -

Subsystem: Glycolysis / Gluconeogenesis